Pathway: Epstein-Barr virus infection - Physeter macrocephalus (sperm whale)
KEGG pathway pcad05169
Organism: Physeter macrocephalus (sperm whale) (Eukaryotes > Animals > Mammals > Artiodactyla)
Genes are placed on KEGG's reference pathway by orthology. The organism may not use every step.
Class: Human Diseases > Infectious disease: viral

Epstein-Barr virus (EBV) is a gamma-herpes virus that widely infects human populations predominantly at an early age but remains mostly asymptomatic. EBV has been linked to a wide spectrum of human malignancies, including nasopharyngeal carcinoma and other hematologic cancers, like Hodgkin's lymphoma, Burkitt's lymphoma (BL), B-cell immunoblastic lymphoma in HIV patients, and posttransplant-associated lymphoproliferative diseases.  EBV has the unique ability to establish life-long latent infection in primary human B lymphocytes. During latent infection, EBV expresses a small subset of genes, including 6 nuclear antigens (EBNA-1, -2, -3A, -3B, -3C, and -LP), 3 latent membrane proteins (LMP-1, -2A, and -2B), 2 small noncoding RNAs (EBER-1 and 2). On the basis of these latent gene expression, three different latency patterns associated with the types of cancers are recognized.

Interactions and regulation (reference wiring, genes placed by orthology)
  Key: -> activation, -| inhibition, => induced expression, =| repressed expression, --- binding, -+- dissociation, ..> indirect effect, -/- lost interaction, ... state change.
  TLR2 -> MYD88
  MYD88 -> IRAK4/IRAK1
  IRAK4/IRAK1 -> TAB1/TAB2
  NFKB1/RELA -+- NFKBIB/NFKBIA/NFKBIE
  NFKB1/RELA => TNF; IL6
  FAS -> 102973514 [FADD]/112067437 [FADD]
  102973514 [FADD]/112067437 [FADD] -> CASP8
  CASP8 -> CASP3
  EIF2AK2 -> 102973514 [FADD]/112067437 [FADD]
  RIGI -> AP5S1
  AP5S1 -> the complex of TRAF6 + MAP3K7 + TAB1/TAB2; TRAF3
  the complex of TRAF6 + MAP3K7 + TAB1/TAB2 -> CHUK group (CHUK, IKBKB, IKBKG, 114485485 [IKBKG]) (phosphorylation)
  CHUK group phosphorylates NFKBIB/NFKBIA/NFKBIE
  TRAF3 -> the complex of TBK1 + IKBKE
  the complex of TBK1 + IKBKE -> IRF7; IRF3 (phosphorylation)
  IRF3 => 102980314 [IFNA]/112065747 [IFNA]; IFNB1
  IRF7 => 102980314 [IFNA]/112065747 [IFNA]; IFNB1
  BAK1 -> CYCS group (CYCS, 102977457 [CYC], 102978194 [CYC], 102978471 [CYC], 102980282 [CYC], 102986675 [CYC], 112063874 [CYC]) (indirect effect)
  CYCS group -> APAF1
  APAF1 -> CASP9
  CASP9 -> CASP3
  IFNB1/102980314 [IFNA]/112065747 [IFNA] -> IFNAR1/IFNAR2
  IFNAR1/IFNAR2 -> JAK1; TYK2
  JAK1 -> the complex of STAT1 + STAT2 + IRF9
  the complex of STAT1 + STAT2 + IRF9 => EIF2AK2; OAS2/OAS1/102996067 [OAS]; IRF7; CXCL10; ISG15
  TYK2 -> the complex of STAT1 + STAT2 + IRF9
  the complex of TAP1/TAP2 + TAPBP --- the complex of PDIA3 + CALR/102976852 [CALR]
  the complex of PDIA3 + CALR/102976852 [CALR] --- 102985933 [MHC1] group (102985933 [MHC1], 102996245 [MHC1], 112064291 [MHC1], 112064292 [MHC1], 112064318 [MHC1])
  102985933 [MHC1] group --- B2M/102989950 [B2M]
  the complex of SIN3A + SAP30L/SAP30 + CIRSR + NCOR2 + HDAC1/HDAC2 -| RBPJL/102980498 [RBPSUH]/102996082 [RBPSUH]
  RBPJL/102980498 [RBPSUH]/102996082 [RBPSUH] => CR2; HES1; RUNX3; MYC
  USP7 -> TP53
  TP53 => CDKN1A; GADD45A/GADD45G/GADD45B; BAK1; DDB2; POLK
  TRAF3/TRAF5 -> PIK3CB group (PIK3CB, PIK3CD, PIK3CA, PIK3R3, PIK3R1, PIK3R2); MAP3K14 (indirect effect)
  MAP3K14 -> CHUK (phosphorylation)
  CHUK -> RELB/NFKB2 (phosphorylation)
  RELB/NFKB2 => ENTPD1/ENTPD8/ENTPD3; CD40; CD44; 102973622 [ITGAL]; CD58; ICAM1; VIM; TNFAIP3; BCL2
  PIK3CB group -> Phosphatidylinositol-3,4,5-trisphosphate
  Phosphatidylinositol-3,4,5-trisphosphate -> AKT3/AKT1/102990087 [AKT]
  NFKB1/RELA => ENTPD1/ENTPD8/ENTPD3; CD40; CD44; 102973622 [ITGAL]; CD58; ICAM1; VIM; TNFAIP3; BCL2
  MDM2 -| TP53 (ubiquitination)
  TRADD -> MAP3K14 (indirect effect)
  TRADD -> the complex of TRAF6 + TAB1/TAB2 + MAP3K7; the complex of TRAF2 + RIPK1
  the complex of TRAF2 + RIPK1 -> MAP2K3/MAP2K6
  MAP2K3/MAP2K6 -> MAPK12 group (MAPK12, MAPK11, MAPK14, MAPK13) (phosphorylation)
  MAPK12 group -> JUN (phosphorylation)
  JUN => ENTPD1/ENTPD8/ENTPD3; CD40; CD44; 102973622 [ITGAL]; CD58; ICAM1; VIM; TNFAIP3; BCL2
  MAP3K7 -> CHUK group; MAP2K4/MAP2K7 (phosphorylation)
  MAP2K4/MAP2K7 -> MAPK9/MAPK10/MAPK8 (phosphorylation)
  MAPK9/MAPK10/MAPK8 -> JUN (phosphorylation)
  NEDD4 -| LYN; SYK (ubiquitination)
  SYK -> PIK3CB group
  PIK3CB group -> RAC1/102979195 [RAC1]
  LYN -> PIK3CB group
  JAK3 -> the complex of STAT1 + STAT3
  102973239 [SKP2]/102991021 [SKP2] -| CDKN1B (ubiquitination)
  CDKN1B -| the complex of CDK4/CDK6 + CCND1/CCND2/CCND3; the complex of CDK2 + CCNA1 group (CCNA1, CCNA2, CCNE1, CCNE2)
  the complex of CDK2 + CCNA1 group phosphorylates RB1
  RB1 -+- E2F1/E2F3/102996979 [transcription factor E2F2]
  the complex of CDK4/CDK6 + CCND1/CCND2/CCND3 phosphorylates RB1
  CDKN1A -| the complex of CDK4/CDK6 + CCND1/CCND2/CCND3; the complex of CDK2 + CCNA1 group
  102973239 [SKP2]/102991021 [SKP2] -> RB1 (ubiquitination)
  LYN -> the complex of BTK + BLNK
  LYN -> LYN (indirect effect)
  the complex of BTK + BLNK -> PLCG2
  PLCG2 -> D-myo-Inositol 1,4,5-trisphosphate
  SYK -> the complex of BTK + BLNK
  SYK -> SYK (indirect effect)

Genes
  PIK3CB (102977108): phosphatidylinositol 4,5-bisphosphate 3-kinase catalytic subunit beta isoform [K00922; EC 2.7.1.153]
  PIK3CD (102978952): phosphatidylinositol 4,5-bisphosphate 3-kinase catalytic subunit delta isoform [K00922; EC 2.7.1.153]
  PIK3CA (102986098): phosphatidylinositol 4,5-bisphosphate 3-kinase catalytic subunit alpha isoform [K00922; EC 2.7.1.153]
  ENTPD1 (102974148): ectonucleoside triphosphate diphosphohydrolase 1 isoform X1 [K01510; EC 3.6.1.5]
  ENTPD8 (102981071): ectonucleoside triphosphate diphosphohydrolase 8 [K01510; EC 3.6.1.5]
  ENTPD3 (102996960): ectonucleoside triphosphate diphosphohydrolase 3 [K01510; EC 3.6.1.5]
  APAF1 (102994125): apoptotic protease-activating factor 1 isoform X1 [K02084]
  CDK4 (102985179): cyclin-dependent kinase 4 isoform X1 [K02089; EC 2.7.11.22]
  CDK6 (102992532): cyclin-dependent kinase 6 isoform X1 [K02091; EC 2.7.11.22]
  BCL2 (102987942): apoptosis regulator Bcl-2 isoform X1 [K02161]
  CASP3 (102977692): caspase-3 [K02187; EC 3.4.22.56]
  CDK2 (102995000): cyclin-dependent kinase 2 isoform X1 [K02206; EC 2.7.11.22]
  102973514: FAS-associated death domain protein [K02373]
  112067437: FAS-associated death domain protein [K02373]
  NFKB1 (102981135): nuclear factor NF-kappa-B p105 subunit isoform X1 [K02580]
  NFKBIB (102995931): NF-kappa-B inhibitor beta [K02581]
  PIK3R3 (102975555): phosphatidylinositol 3-kinase regulatory subunit gamma [K02649]
  PIK3R1 (102991192): phosphatidylinositol 3-kinase regulatory subunit alpha isoform X2 [K02649]
  PIK3R2 (102991779): phosphatidylinositol 3-kinase regulatory subunit beta [K02649]
  RIPK1 (102985812): receptor-interacting serine/threonine-protein kinase 1 [K02861; EC 2.7.11.1]
  PSMD2 (102994557): 26S proteasome non-ATPase regulatory subunit 2 [K03028]
  114485514: 26S proteasome non-ATPase regulatory subunit 2-like [K03028]
  PSMD4 (102987409): 26S proteasome non-ATPase regulatory subunit 4 isoform X1 [K03029]
  PSMD14 (102976705): 26S proteasome non-ATPase regulatory subunit 14 isoform X1 [K03030]
  PSMD8 (102996856): 26S proteasome non-ATPase regulatory subunit 8 isoform X1 [K03031]
  PSMD1 (102983623): 26S proteasome non-ATPase regulatory subunit 1 [K03032]
  PSMD3 (102987990): 26S proteasome non-ATPase regulatory subunit 3 [K03033]
  PSMD12 (102984224): 26S proteasome non-ATPase regulatory subunit 12 isoform X1 [K03035]
  PSMD11 (102979667): 26S proteasome non-ATPase regulatory subunit 11 [K03036]
  PSMD6 (102980218): 26S proteasome non-ATPase regulatory subunit 6 isoform X2 [K03037]
  PSMD7 (102981862): 26S proteasome non-ATPase regulatory subunit 7 [K03038]
  PSMD13 (102993163): 26S proteasome non-ATPase regulatory subunit 13 [K03039]
  PSMC2 (102984679): 26S proteasome regulatory subunit 7 [K03061]
  PSMC1 (102975603): 26S proteasome regulatory subunit 4 [K03062]
  PSMC4 (102988340): 26S proteasome regulatory subunit 6B [K03063]
  PSMC6 (102987341): 26S proteasome regulatory subunit 10B [K03064]
  PSMC3 (102995657): 26S proteasome regulatory subunit 6A [K03065]
  PSMC5 (102983885): 26S proteasome regulatory subunit 8 [K03066]
  TNF (102983069): tumor necrosis factor [K03156]
  CD40 (102979165): tumor necrosis factor receptor superfamily member 5 [K03160]
  TRADD (102986061): tumor necrosis factor receptor type 1-associated DEATH domain protein isoform X1 [K03171]
  TRAF2 (102996185): TNF receptor-associated factor 2 isoform X1 [K03173; EC 2.3.2.27]
  TRAF3 (102974816): TNF receptor-associated factor 3 [K03174]
  TRAF6 (102993207): TNF receptor-associated factor 6 isoform X2 [K03175; EC 2.3.2.27]
  POLK (102976634): DNA polymerase kappa isoform X1 [K03511; EC 2.7.7.7]
  102973239: S-phase kinase-associated protein 2-like [K03875]
  102991021: S-phase kinase-associated protein 2 isoform X1 [K03875]
  CR2 (102977150): complement receptor type 2 [K04012]
  MYC (102988128): myc proto-oncogene protein [K04377]
  FAS (102985097): tumor necrosis factor receptor superfamily member 6 isoform X1 [K04390]
  102979195: rho-related BTB domain-containing protein 2 [K04392]
  RAC1 (102990276): ras-related C3 botulinum toxin substrate 1 isoform X2 [K04392]
  CASP8 (102988082): caspase-8 isoform X1 [K04398; EC 3.4.22.61]
  CASP9 (102989458): caspase-9 isoform X1 [K04399; EC 3.4.22.62]
  GADD45A (102974987): growth arrest and DNA damage-inducible protein GADD45 alpha [K04402]
  GADD45G (102986518): growth arrest and DNA damage-inducible protein GADD45 gamma [K04402]
  GADD45B (102993403): growth arrest and DNA damage-inducible protein GADD45 beta [K04402]
  TAB1 (102983590): TGF-beta-activated kinase 1 and MAP3K7-binding protein 1 isoform X3 [K04403]
  TAB2 (102996495): TGF-beta-activated kinase 1 and MAP3K7-binding protein 2 isoform X1 [K04404]
  MAP3K7 (102995727): mitogen-activated protein kinase kinase kinase 7 isoform X1 [K04427; EC 2.7.11.25]
  MAP2K4 (102993818): dual specificity mitogen-activated protein kinase kinase 4 isoform X1 [K04430; EC 2.7.12.2]
  MAP2K7 (102991774): dual specificity mitogen-activated protein kinase kinase 7 isoform X3 [K04431; EC 2.7.12.2]
  MAP2K3 (102978047): dual specificity mitogen-activated protein kinase kinase 3 isoform X3 [K04432; EC 2.7.12.2]
  MAP2K6 (102982175): dual specificity mitogen-activated protein kinase kinase 6 isoform X2 [K04433; EC 2.7.12.2]
  MAPK9 (102977417): mitogen-activated protein kinase 9 isoform X1 [K04440; EC 2.7.11.24]
  MAPK10 (102984741): mitogen-activated protein kinase 10 [K04440; EC 2.7.11.24]
  MAPK8 (102996353): mitogen-activated protein kinase 8 isoform X3 [K04440; EC 2.7.11.24]
  MAPK12 (102977531): mitogen-activated protein kinase 12 isoform X3 [K04441; EC 2.7.11.24]
  MAPK11 (102977994): mitogen-activated protein kinase 11 isoform X1 [K04441; EC 2.7.11.24]
  MAPK14 (102989111): mitogen-activated protein kinase 14 isoform X1 [K04441; EC 2.7.11.24]
  MAPK13 (102990302): mitogen-activated protein kinase 13 isoform X3 [K04441; EC 2.7.11.24]
  JUN (102975458): transcription factor Jun [K04448]
  TP53 (102985658): cellular tumor antigen p53 [K04451]
  AKT3 (102976971): RAC-gamma serine/threonine-protein kinase isoform X3 [K04456; EC 2.7.11.1]
  AKT1 (102981524): RAC-alpha serine/threonine-protein kinase isoform X1 [K04456; EC 2.7.11.1]
  102990087: RAC-beta serine/threonine-protein kinase [K04456; EC 2.7.11.1]
  MAP3K14 (102991269): mitogen-activated protein kinase kinase kinase 14 [K04466; EC 2.7.11.25]
  CHUK (102977668): inhibitor of nuclear factor kappa-B kinase subunit alpha isoform X2 [K04467; EC 2.7.11.10]
  NFKB2 (102983621): nuclear factor NF-kappa-B p100 subunit isoform X2 [K04469]
  CCND1 (102996914): G1/S-specific cyclin-D1 [K04503]
  STAT3 (102976764): signal transducer and activator of transcription 3 isoform X1 [K04692]
  IRF9 (102992486): interferon regulatory factor 9 isoform X1 [K04693]
  MYD88 (102974002): myeloid differentiation primary response protein MyD88 isoform X1 [K04729]
  IRAK1 (112062410): interleukin-1 receptor-associated kinase 1 [K04730; EC 2.7.11.1]
  IRAK4 (102982312): interleukin-1 receptor-associated kinase 4 isoform X1 [K04733; EC 2.7.11.1]
  NFKBIA (102973672): NF-kappa-B inhibitor alpha [K04734]
  RELA (102974198): transcription factor p65 isoform X1 [K04735]
  IFNAR1 (102991034): interferon alpha/beta receptor 1 [K05130]
  IFNAR2 (102989482): interferon alpha/beta receptor 2 isoform X1 [K05131]
  IL6 (102980126): interleukin-6 [K05405]
  TBK1 (102994775): serine/threonine-protein kinase TBK1 isoform X1 [K05410; EC 2.7.11.10]
  IRF3 (102986279): interferon regulatory factor 3 isoform X1 [K05411]
  102980314: interferon alpha [K05414]
  112065747: interferon alpha [K05414]
  IFNB1 (102990155): interferon beta [K05415]
  TAP1 (102995173): antigen peptide transporter 1 [K05653; EC 7.4.2.14]
  TAP2 (102995730): antigen peptide transporter 2 [K05654; EC 7.4.2.14]
  102973622: integrin alpha-L [K05718]
  LYN (102984630): tyrosine-protein kinase Lyn isoform X1 [K05854; EC 2.7.10.2]
  SYK (102993186): tyrosine-protein kinase SYK [K05855; EC 2.7.10.2]
  PLCG2 (102983230): 1-phosphatidylinositol 4,5-bisphosphate phosphodiesterase gamma-2 [K05859; EC 3.1.4.11]
  NFKBIE (102986822): NF-kappa-B inhibitor epsilon [K05872]
  102980498: recombining binding protein suppressor of hairless isoform X1 [K06053]
  RBPJL (102989584): recombining binding protein suppressor of hairless-like protein isoform X1 [K06053]
  102996082: LOW QUALITY PROTEIN: recombining binding protein suppressor of hairless-like [K06053]
  HES1 (102975703): transcription factor HES-1 [K06054]
  102980798: SNW domain-containing protein 1 [K06063]
  SNW1 (102982095): SNW domain-containing protein 1 [K06063]
  NCOR2 (102990163): nuclear receptor corepressor 2 isoform X4 [K06065]
  CIRSR (102974058): corepressor interacting with RBPJ 1 [K06066]
  HDAC1 (102991367): histone deacetylase 1 isoform X1 [K06067; EC 3.5.1.98]
  HDAC2 (102993806): histone deacetylase 2 isoform X3 [K06067; EC 3.5.1.98]
  CD44 (102978862): CD44 antigen isoform X1 [K06256]
  CD3D (102979567): T-cell surface glycoprotein CD3 delta chain [K06450]
  CD3E (102979279): T-cell surface glycoprotein CD3 epsilon chain [K06451]
  CD3G (102980039): T-cell surface glycoprotein CD3 gamma chain [K06452]
  CD247 (102989597): T-cell surface glycoprotein CD3 zeta chain [K06453]
  CD19 (102980055): B-lymphocyte antigen CD19 [K06465]
  ICAM1 (102988478): intercellular adhesion molecule 1 [K06490]
  CD58 (102984220): CD58 antigen [K06492]
  RB1 (102995201): retinoblastoma-associated protein [K06618]
  E2F3 (102976146): transcription factor E2F3 isoform X1 [K06620]
  CDKN1B (102981902): cyclin-dependent kinase inhibitor 1B [K06624]
  CDKN1A (102995437): cyclin-dependent kinase inhibitor 1 [K06625]
  CCNE1 (102980091): G1/S-specific cyclin-E1 [K06626]
  CCNE2 (102988829): G1/S-specific cyclin-E2 isoform X1 [K06626]
  CCNA1 (102973638): cyclin-A1 [K06627]
  CCNA2 (102986587): cyclin-A2 [K06627]
  MDM2 (102980125): E3 ubiquitin-protein ligase Mdm2 isoform X1 [K06643; EC 2.3.2.27]
  ADRM1 (102994946): proteasomal ubiquitin receptor ADRM1 [K06691]
  102985933: MHC class I antigen [K06751]
  102996245: MHC class I antigen [K06751]
  112064291: MHC class I antigen [K06751]
  112064292: MHC class I antigen [K06751]
  112064318: MHC class I antigen [K06751]
  102973764: MHC class II antigen [K06752]
  102973944: MHC class II antigen [K06752]
  102974479: MHC class II antigen [K06752]
  102976012: MHC class II antigen [K06752]
  102976287: MHC class II antigen [K06752]
  102978546: MHC class II antigen [K06752]
  102992942: MHC class II antigen [K06752]
  102994322: MHC class II antigen [K06752]
  102994605: MHC class II antigen [K06752]
  IKBKB (102976706): inhibitor of nuclear factor kappa-B kinase subunit beta [K07209; EC 2.7.11.10]
  IKBKG (102980964): NF-kappa-B essential modulator [K07210]
  114485485: NF-kappa-B essential modulator-like isoform X1 [K07210]
  IKBKE (102994478): inhibitor of nuclear factor kappa-B kinase subunit epsilon isoform X1 [K07211; EC 2.7.11.10]
  BTK (102991038): tyrosine-protein kinase BTK [K07370; EC 2.7.10.2]
  BLNK (102980593): B-cell linker protein isoform X2 [K07371]
  VIM (102989488): vimentin [K07606]
  B2M (102988583): beta-2-microglobulin isoform X2 [K08055]
  102989950: beta-2-microglobulin [K08055]
  PDIA3 (102979796): protein disulfide-isomerase A3 [K08056; EC 5.3.4.1]
  102976852: calreticulin [K08057]
  CALR (102996910): calreticulin [K08057]
  TAPBP (102985058): tapasin [K08058]
  102977457: cytochrome c [K08738]
  102978194: cytochrome c [K08738]
  102978471: cytochrome c [K08738]
  102980282: cytochrome c [K08738]
  102986675: cytochrome c [K08738]
  112063874: cytochrome c [K08738]
  CYCS (112066660): cytochrome c [K08738]
  RELB (102977853): transcription factor RelB [K09253]
  RUNX3 (102991197): runt-related transcription factor 3 isoform X2 [K09279]
  102996979: transcription factor E2F2 [K09389]
  IRF7 (102996452): interferon regulatory factor 7 isoform X1 [K09447]
  TRAF5 (102986959): TNF receptor-associated factor 5 [K09849]
  DDB2 (102974256): DNA damage-binding protein 2 isoform X1 [K10140]
  CCND2 (102981679): G1/S-specific cyclin-D2 [K10151]
  CCND3 (102987349): G1/S-specific cyclin-D3 isoform X1 [K10152]
  TLR2 (102976342): toll-like receptor 2 [K10159]
  NEDD4 (102993845): E3 ubiquitin-protein ligase NEDD4 isoform X1 [K10591; EC 2.3.2.26]
  SEM1 (102980508): 26S proteasome complex subunit SEM1 isoform X2 [K10881]
  JAK1 (102988182): tyrosine-protein kinase JAK1 [K11217; EC 2.7.10.2]
  JAK3 (102990026): tyrosine-protein kinase JAK3 [K11218; EC 2.7.10.2]
  TYK2 (102985137): non-receptor tyrosine-protein kinase TYK2 isoform X1 [K11219; EC 2.7.10.2]
  STAT1 (102977655): signal transducer and activator of transcription 1-alpha/beta isoform X1 [K11220]
  STAT2 (102981574): signal transducer and activator of transcription 2 [K11221]
  SIN3A (102974448): paired amphipathic helix protein Sin3a isoform X1 [K11644]
  USP7 (102996770): ubiquitin carboxyl-terminal hydrolase 7 [K11838; EC 3.4.19.12]
  TNFAIP3 (102991611): tumor necrosis factor alpha-induced protein 3 isoform X1 [K11859; EC 3.4.19.12]
  ISG15 (102986939): ubiquitin-like protein ISG15 [K12159]
  RIGI (102977378): LOW QUALITY PROTEIN: antiviral innate immune response receptor RIG-I [K12646; EC 5.6.2.6]
  AP5S1 (102978512): AP-5 complex subunit sigma-1 isoform X2 [K12648]
  CXCL10 (102993287): C-X-C motif chemokine 10 [K12671]
  BAK1 (102991092): bcl-2 homologous antagonist/killer [K14021]
  OAS2 (102995339): 2'-5'-oligoadenylate synthase 2 isoform X1 [K14216; EC 2.7.7.84]
  OAS1 (102995791): 2'-5'-oligoadenylate synthase 1 isoform X1 [K14216; EC 2.7.7.84]
  102996067: 2'-5'-oligoadenylate synthase 1-like [K14216; EC 2.7.7.84]
  EIF2AK2 (102977777): interferon-induced, double-stranded RNA-activated protein kinase [K16195; EC 2.7.11.1]
  BCL2L11 (102976319): bcl-2-like protein 11 isoform X1 [K16341]
  E2F1 (102993481): transcription factor E2F1 [K17454]
  SAP30L (102983930): histone deacetylase complex subunit SAP30L isoform X1 [K19202]
  SAP30 (102991240): histone deacetylase complex subunit SAP30 isoform X2 [K19202]
  TAPBPL (102993010): tapasin-related protein [K28445]
